One subsystem of EMBL GEMs Thauera humireducens SgZ 1, a genome-scale metabolic model of Thauera humireducens SgZ 1: 3 reactions and 6 genes.
The model file names no subsystems; reactions are grouped by the subsystem or pathway that their identifiers have in BiGG, VMH, KEGG or MetaCyc, so a group may be only a fragment of its pathway.

- Glycolate + O2 -> Glyoxylate + Hydrogen peroxide in the cytosol. Glycolate oxidase (EC 1.1.3.15), encoded by WP_048709449.1 and WP_048709451.1 and WP_048709452.1.
- Glyoxylate + H2O + NAD+ -> 2 H+ + NADH + Oxalate in the cytosol. Glyoxylate oxidase, encoded by WP_004261496.1 or WP_048707732.1.
- Glyoxylate + L-Serine <-> Glycine + Hydroxypyruvate in the cytosol. Serine-glyoxilate aminotransferase (EC 2.6.1.45), encoded by WP_048704915.1.

Subsystem: Glyoxylate and dicarboxylate metabolism